Organism: Setaria viridis
Source: MapMan bin assignment (PLAZA 5.0)

Genes assigned to this bin (1):
- LOC117852943 (DNA-binding protein RHL1)

MapMan bin: Cell cycle organisation > mitosis and meiosis > meiotic recombination > meiotic double strand break initiation > meiotic topoisomerase-VI complex > accessory component RHL1
Identifier: 13.3.5.2.1.4
Parent bin: Cell cycle organisation > mitosis and meiosis > meiotic recombination > meiotic double strand break initiation > meiotic topoisomerase-VI complex
